Organism: Gossypium arboreum
Source: PlantGSEA

Genes (2):
Cotton_A_20505 Cotton_A_02620

Gene list: TOUSLED_LIKE_KINASE_PPC:1.4.2
PPC:1.4.2 Tousled like kinase
